Organism: Thermocrinis albus DSM 14484. Proteins placed by automatic annotation (unreviewed entries).

Member. Genes: Thal_1415 (D3SMR4)
  C-terminal L-cysteinyl-[HypE protein] + carbamoyl phosphate + ATP + H2O = C-terminal S-carboxamide-L-cysteinyl-[HypE protein] + AMP + phosphate + diphosphate + H(+) [RHEA:55636]

Pathway: [NiFe] hydrogenase maturation (protein modification) in Thermocrinis albus DSM 14484.
